EMBL GEMs Nocardia farcinica NCTC11134: Sulfur metabolism
Organism: Nocardia farcinica NCTC11134
7 reactions and 4 genes.
The model file names no subsystems; reactions are grouped by the subsystem or pathway that their identifiers have in BiGG, VMH, KEGG or MetaCyc, so a group may be only a fragment of its pathway.

1. FMNH2 dependent monooxygenase (FDMOtau)
   Reduced FMN + O2 + Taurine -> Aminoacetaldehyde + FMN + H+ + H2O + Sulfite  (cytosol)
   Genes: WP_060592918.1

2. Aminoacetaldehyde oxidation (ALDD31)
   Aminoacetaldehyde + H2O + NAD+ -> Glycine + 2 H+ + NADH  (cytosol)
   Genes: WP_011209527.1

3. Sulfite reductase (ferredoxin dependent) (SULR3)
   8 H+ + Sulfite + 3 Ferredoxin (reduced form 4:2) -> 3 H2O + Hydrogen sulfide + 3 Ferredoxin (oxidized form 4:2)  (cytosol)

4. Thiosulfate Reductase (TSULR3e), EC 2.8.1.3
   2 Reduced glutathione + Thiosulfate <-> Oxidized glutathione + Hydrogen sulfide + Sulfite  (cytosol)

5. MSHAMID
   H2O + Bimane conjugated mycothiol (mtb) -> 1D-myo-inositol 2-deoxy-D-glucopyranoside + Acetyl-cystine-bimane  (cytosol)
   Genes: WP_011211360.1

6. Mycothiol synthase (MSHS)
   Acetyl-CoA + Cys-1D-myo-inositol 2-deoxy-D-glucopyranoside -> CoA + Mycothiol (reduced)  (cytosol)
   Genes: WP_060593632.1

7. PAPSSH, EC 3.6.2.2
   H2O + 3'-Phosphoadenylyl sulfate -> 2 H+ + Adenosine 3',5'-bisphosphate + Sulfate  (cytosol)